Organism: Theobroma cacao. Proteins placed by automatic annotation (unreviewed entries).

Other members. Genes: TCM_001843 (A0A061DJU0), TCM_046977 (A0A061DP15), TCM_002828 (A0A061DP31), TCM_005461 (A0A061DUT4), TCM_007550 (A0A061E1M9), TCM_007958 (A0A061E2Z4), TCM_017825 (A0A061EE13), TCM_019078 (A0A061EFS5), TCM_018706 (A0A061EG38), TCM_031116 (A0A061F5I2), TCM_014355 (A0A061FZ40), TCM_030475 (A0A061GHZ6)

Pathway: pectin biosynthesis (glycan metabolism) in Theobroma cacao.
